Tetrahydrofolate biosynthesis in Meira miltonrushii

Class: Cofactor biosynthesis. Proteins placed by automatic annotation (unreviewed entries).

Sub-pathway: 4-aminobenzoate from chorismate
Step 1 of 2: aminodeoxychorismate synthase (EC 2.6.1.85). Genes: FA14DRAFT_141364 (A0A316VI40)
  chorismate + L-glutamine = 4-amino-4-deoxychorismate + L-glutamate [RHEA:11672]

Sub-pathway: 7,8-dihydrofolate from 2-amino-4-hydroxy-6-hydroxymethyl-7,8-dihydropteridine diphosphate and 4-aminobenzoate
Step 1 of 2: dihydropteroate synthase (EC 2.5.1.15); 2-amino-4-hydroxy-6-hydroxymethyldihydropteridine diphosphokinase (EC 2.7.6.3). Genes: FA14DRAFT_165675 (A0A316V6Q4)
  (7,8-dihydropterin-6-yl)methyl diphosphate + 4-aminobenzoate = 7,8-dihydropteroate + diphosphate [RHEA:19949]
  6-hydroxymethyl-7,8-dihydropterin + ATP = (7,8-dihydropterin-6-yl)methyl diphosphate + AMP + H(+) [RHEA:11412]

Not placed at a step:
Other members. Genes: FA14DRAFT_190628 (A0A316V784)
